Exopolysaccharide biosynthesis - Caenibius sp. WL
KEGG pathway caen00543
Organism: Caenibius sp. WL (Prokaryotes > Bacteria > Alphaproteobacteria > Caenibius)
The steps and any description are KEGG's general ones. This genome's genes are matched to them by orthology.
Only part of this genome's gene assignments is listed here.
Class: Metabolism > Glycan biosynthesis and metabolism

Extracellular polysaccharides or exopolysaccharides (EPS) are diverse macromolecules synthesized by microorganisms and secreted into the surrounding environment. Major parts of biofilms for bacterial communities are formed by exopolysaccharides, such as colonic acid, alginate, Psl polysaccharide, poly-N-acetyl-glucosamine and vibrio polysaccharide. Other examples of EPSs include amylovoran and stewartan in plant-pathogenic bacteria, as well as industrially used xanthan.

Genes:
  K5X80_06860: serine acetyltransferase [K00640; EC 2.3.1.30]
